UDP-N-acetyl-alpha-D-glucosamine biosynthesis in Halococcus thailandensis JCM 13552

Class: Nucleotide-sugar biosynthesis. Proteins placed by automatic annotation (unreviewed entries).

Sub-pathway: UDP-N-acetyl-alpha-D-glucosamine from N-acetyl-alpha-D-glucosamine 1-phosphate
Step 1 of 1: UDP-N-acetylglucosamine diphosphorylase (EC 2.7.7.23); glucosamine-1-phosphate N-acetyltransferase (EC 2.3.1.157). Genes: C451_08283 (M0N8N9)
  N-acetyl-alpha-D-glucosamine 1-phosphate + UTP + H(+) = UDP-N-acetyl-alpha-D-glucosamine + diphosphate [RHEA:13509]
  alpha-D-glucosamine 1-phosphate + acetyl-CoA = N-acetyl-alpha-D-glucosamine 1-phosphate + CoA + H(+) [RHEA:13725]
